MapMan bin: Cell cycle organisation > DNA replication > initiation > auxiliary factor (CDC45)
Species: Marchantia polymorpha
Database: MapMan bin assignment (PLAZA 5.0)
Identifier: 13.2.2.1
Parent bin: Cell cycle organisation > DNA replication > initiation

Genes assigned to this bin (1):
- Mapoly0045s0042
